# Protein homeostasis > ubiquitin-proteasome system > ubiquitin-fold protein conjugation > SUMO conjugation (sumoylation) > SUMO E3 ligase activities

Organism: Citrus clementina
Source: MapMan bin assignment (PLAZA 5.0)

Protein homeostasis > ubiquitin-proteasome system > ubiquitin-fold protein conjugation > SUMO conjugation (sumoylation) > SUMO E3 ligase activities > E3 ligase (SIZ1) (2):
- Ciclev10031116m.g
- LOC18035033 (E3 SUMO-protein ligase SIZ1)

Protein homeostasis > ubiquitin-proteasome system > ubiquitin-fold protein conjugation > SUMO conjugation (sumoylation) > SUMO E3 ligase activities > E3 ligase (HPY2/NSE2) (1):
- LOC18054019 (E3 SUMO-protein ligase MMS21)

Identifier: 19.2.2.2.4
Parent bin: Protein homeostasis > ubiquitin-proteasome system > ubiquitin-fold protein conjugation > SUMO conjugation (sumoylation)
Child terms with annotated genes: Protein homeostasis > ubiquitin-proteasome system > ubiquitin-fold protein conjugation > SUMO conjugation (sumoylation) > SUMO E3 ligase activities > E3 ligase (SIZ1) (2); Protein homeostasis > ubiquitin-proteasome system > ubiquitin-fold protein conjugation > SUMO conjugation (sumoylation) > SUMO E3 ligase activities > E3 ligase (HPY2/NSE2) (1)
